Heme O biosynthesis in Billgrantia pellis

Class: Porphyrin-containing compound metabolism. Proteins placed by automatic annotation (unreviewed entries).

Sub-pathway: heme O from protoheme
Step 1 of 1: heme o synthase (EC 2.5.1.141). Genes: cyoE (F0A17_03180, A0A7V7KHU3)
  heme b + (2E,6E)-farnesyl diphosphate + H2O = Fe(II)-heme o + diphosphate [RHEA:28070]
